Riboflavin/FAD biosynthesis in Thermosulfurimonas marina SU872

Genome GCF_012317585.1 (Thermodesulfobacteriota); 8 of 12 orthologous groups present.

- ribA, GTP cyclohydrolase II (COG0807; EC 3.5.4.25): FVE67_RS07880 (WP_168720060.1, 401 aa)
  GTP + 4 H2O = 2,5-diamino-6-hydroxy-4-(5-phosphoribosylamino)-pyrimidine + formate + 2 phosphate + 3 H(+)
- ArfB, 2-amino-5-formylamino-6-ribosylaminopyrimidin-4-one 5'-monophosphate deformylase (COG1402; EC 3.5.1.102): FVE67_RS01535 (WP_168718917.1, 243 aa)
  2-amino-5-formylamino-6-(5-phospho-D-ribosylamino)pyrimidin-4(3H)-one + H2O = 2,5-diamino-6-(1-D-ribosylamino)pyrimidin-4(3H)-one 5'-phosphate + formate + H(+)
- RibD1, Diaminohydroxyphosphoribosylaminopyrimidine deaminase (COG0117; EC 3.5.4.26): FVE67_RS09050 (WP_168720264.1, 376 aa)
  2,5-diamino-6-hydroxy-4-(5-phosphoribosylamino)-pyrimidine + H2O + H(+) = 5-amino-6-(5-phospho-D-ribosylamino)uracil + NH4(+)
- RibD2, 5-amino-6-(5-phosphoribosylamino)uracil reductase (COG1985; EC 1.1.1.193): FVE67_RS09050 (WP_168720264.1, 376 aa)
  5-amino-6-(5-phospho-D-ribitylamino)uracil + NADP(+) = 5-amino-6-(5-phospho-D-ribosylamino)uracil + NADPH + H(+)
- RibB, 3,4-dihydroxy-2-butanone 4-phosphate synthase (COG0108; EC 4.1.99.12): FVE67_RS07880 (WP_168720060.1, 401 aa)
  D-ribulose 5-phosphate = (2S)-2-hydroxy-3-oxobutyl phosphate + formate + H(+)
- RibE, 6,7-dimethyl-8-ribityllumazine synthase (COG0054; EC 2.5.1.78): FVE67_RS07885 (WP_168720061.1, 153 aa)
  (2S)-2-hydroxy-3-oxobutyl phosphate + 5-amino-6-(D-ribitylamino)uracil = 6,7-dimethyl-8-(1-D-ribityl)lumazine + phosphate + 2 H2O + H(+)
- RibC, Riboflavin synthase (COG0307; EC 2.5.1.9): FVE67_RS04575 (WP_168719461.1, 212 aa)
  2 6,7-dimethyl-8-(1-D-ribityl)lumazine + H(+) = 5-amino-6-(D-ribitylamino)uracil + riboflavin
- RibF1, FAD synthase (COG0196; EC 2.7.7.2): FVE67_RS05875 (WP_168719709.1, 307 aa)
  FMN + ATP + H(+) = FAD + diphosphate
Not found in this genome: gch3 (COG2429), RibCA (COG1731), RifK (COG1339), RibL (COG0615)
